Vreelandella sp. 21 Z1
======================

Carbohydrate-active enzymes of this genome, by CAZy family (locus or protein name [GenBank protein]).
Taxonomy ID: 3402864
Lineage: cellular organisms; Bacteria; Pseudomonadati; Pseudomonadota; Gammaproteobacteria; Oceanospirillales; Halomonadaceae; Vreelandella; unclassified Vreelandella
Glycoside Hydrolases (GH) in 19 proteins; GlycosylTransferases (GT) in 41 proteins; Carbohydrate Esterases (CE) in 3 proteins; Carbohydrate-Binding Modules (CBM) in 4 proteins

GH2 (1): ACN06F_04115 [XWJ86926.1]
GH3 (1): ACN06F_08040 (NagZ) [XWJ87653.1]
GH13 (3): ACN06F_06720 [XWJ87411.1]; ACN06F_12225 [XWJ85002.1]; ACN06F_06750 [XWJ87417.1]
GH20 (1): ACN06F_05090 [XWJ87110.1]
GH23 (2): ACN06F_11205 [XWJ84809.1]; ACN06F_14685 (MltF) [XWJ85463.1]
GH23+CBM50 (1): ACN06F_08500 [XWJ87736.1]
GH31 (1): ACN06F_04095 [XWJ86922.1]
GH32 (1): ACN06F_06845 [XWJ87435.1]
GH73 (1): ACN06F_00425 (FlgJ) [XWJ86231.1]
GH103 (2): ACN06F_12440 [XWJ85044.1]; ACN06F_07495 (MltB) [XWJ87556.1]
GH104 (1): ACN06F_09145 [XWJ87862.1]
GH186 (1): ACN06F_04650 [XWJ87030.1]
GHnc (1): ACN06F_15885 [XWJ85684.1]
GT1 (1): ACN06F_02320 [XWJ86580.1]
GT2 (7): ACN06F_09860 [XWJ84551.1]; ACN06F_04645 (MdoH) [XWJ87029.1]; ACN06F_02745 [XWJ87961.1]; ACN06F_00060 [XWJ86168.1]; ACN06F_09875 [XWJ84554.1]; ACN06F_03495 [XWJ86807.1]; ACN06F_11815 [XWJ84927.1]
GT2+GT4 (2): ACN06F_11920 [XWJ84943.1]; ACN06F_11825 [XWJ84929.1]
GT4 (8): ACN06F_09645 [XWJ84509.1]; ACN06F_01215 [XWJ86379.1]; ACN06F_05050 [XWJ87103.1]; ACN06F_12640 [XWJ85080.1]; ACN06F_11925 [XWJ84944.1]; ACN06F_04615 [XWJ87025.1]; ACN06F_00065 [XWJ86169.1]; ACN06F_09880 [XWJ84555.1]
GT9 (2): ACN06F_00080 [XWJ86172.1]; ACN06F_00050 (WaaF) [XWJ86166.1]
GT19 (1): ACN06F_02640 (LpxB) [XWJ87958.1]
GT26 (1): ACN06F_12035 [XWJ84966.1]
GT28 (1): ACN06F_10900 (MurG) [XWJ84751.1]
GT30 (1): ACN06F_00090 (WaaA) [XWJ86174.1]
GT32 (2): ACN06F_12305 [XWJ85017.1]; ACN06F_12030 [XWJ84965.1]
GT51 (2): ACN06F_03410 [XWJ86790.1]; ACN06F_13680 (MtgA) [XWJ85276.1]
GT81 (1): ACN06F_12280 [XWJ85013.1]
GT84+GH189+GH94 (1): ACN06F_13440 [XWJ85232.1]
GT107+GT107 (1): ACN06F_11695 [XWJ84903.1]
GT119 (2): ACN06F_07490 (RodA) [XWJ87555.1]; ACN06F_10905 (FtsW) [XWJ84752.1]
GT121 (2): ACN06F_12010 [XWJ84961.1]; ACN06F_09950 [XWJ84569.1]
GTnc (4): ACN06F_00070 [XWJ86170.1]; ACN06F_15395 [XWJ85591.1]; ACN06F_11820 [XWJ84928.1]; ACN06F_11810 [XWJ84926.1]
CE4 (1): ACN06F_14255 (PuuE) [XWJ85388.1]
CE9 (1): ACN06F_05065 (NagA) [XWJ87105.1]
CE11 (1): ACN06F_10870 (LpxC) [XWJ84746.1]
CBM50 (2): ACN06F_11285 [XWJ88006.1]; ACN06F_13820 [XWJ85303.1]
CBM50+CBM50 (1): ACN06F_09425 [XWJ87911.1]